Lysine biosynthesis in Oceanirhabdus W0125-5

Genome GCF_027938815.1 (Clostridia); 10 of 12 orthologous groups present.

- MetL1, Aspartate kinase (COG0527; EC 2.7.2.4): OW730_RS14180 (WP_271224711.1, 395 aa), OW730_RS14635 (WP_271224800.1, 401 aa), OW730_RS26205 (WP_271227004.1, 401 aa)
  L-aspartate + ATP = 4-phospho-L-aspartate + ADP
- Asd, Aspartate-semialdehyde dehydrogenase (COG0136; EC 1.2.1.11): OW730_RS01280 (WP_271227358.1, 358 aa), OW730_RS26195 (WP_271227002.1, 330 aa)
  L-aspartate 4-semialdehyde + phosphate + NADP(+) = 4-phospho-L-aspartate + NADPH + H(+)
- DapA, 4-hydroxy-tetrahydrodipicolinate synthase (COG0329; EC 4.3.3.7): OW730_RS01285 (WP_271227359.1, 288 aa), OW730_RS11740 (WP_271229200.1, 292 aa)
  L-aspartate 4-semialdehyde + pyruvate = (2S,4S)-4-hydroxy-2,3,4,5-tetrahydrodipicolinate + H2O + H(+)
- DapB, 4-hydroxy-tetrahydrodipicolinate reductase (COG0289; EC 1.17.1.8): OW730_RS11735 (WP_271229199.1, 250 aa), OW730_RS26190 (WP_271229633.1, 252 aa)
  (1) (S)-2,3,4,5-tetrahydrodipicolinate + NAD(+) + H2O = (2S,4S)-4-hydroxy-2,3,4,5-tetrahydrodipicolinate + NADH + H(+). (2) (S)-2,3,4,5-tetrahydrodipicolinate + NADP(+) + H2O = (2S,4S)-4-hydroxy-2,3,4,5-tetrahydrodipicolinate + NADPH + H(+)
- DapD, Tetrahydrodipicolinate N-succinyltransferase (COG2171; EC 2.3.1.117): OW730_RS11720 (WP_271229196.1, 235 aa)
  (S)-2,3,4,5-tetrahydrodipicolinate + succinyl-CoA + H2O = (S)-2-succinylamino-6-oxoheptanedioate + CoA
- AbgB, N-acetyldiaminopimelate deacetylase (COG1473; EC 3.5.1.47): OW730_RS00560 (WP_271227230.1, 381 aa), OW730_RS01175 (WP_271227351.1, 387 aa), OW730_RS18410 (WP_271225516.1, 440 aa), OW730_RS20425 (WP_271225895.1, 395 aa)
  N-acetyl-(2S,6S)-2,6-diaminopimelate + H2O = (2S,6S)-2,6-diaminopimelate + acetate
- DapF, Diaminopimelate epimerase (COG0253; EC 5.1.1.7): OW730_RS13760 (WP_271224631.1, 318 aa), OW730_RS26200 (WP_271227003.1, 279 aa)
  (2S,6S)-2,6-diaminopimelate = meso-2,6-diaminopimelate
- LysA, Diaminopimelate decarboxylase (COG0019; EC 4.1.1.20): OW730_RS14630 (WP_271224799.1, 431 aa), OW730_RS26210 (WP_271227005.1, 433 aa)
  meso-2,6-diaminopimelate + H(+) = L-lysine + CO2
- ARO8, 2-aminoadipate aminotransferase (COG1167; EC 2.6.1.39): OW730_RS03275 (WP_271227668.1, 450 aa), OW730_RS12235 (WP_271229296.1, 477 aa), OW730_RS13135 (WP_271229467.1, 507 aa), OW730_RS14950 (WP_271224857.1, 479 aa), OW730_RS15585 (WP_271224974.1, 394 aa)
  L-2-aminoadipate + 2-oxoglutarate = 2-oxoadipate + L-glutamate
- LysX, LysW-2-aminoadipate ligase (COG0189; EC 6.3.2.43): OW730_RS09790 (WP_271228840.1, 304 aa), OW730_RS14795 (WP_271224829.1, 303 aa), OW730_RS15295 (WP_271224919.1, 309 aa), OW730_RS19195 (WP_271225661.1, 285 aa)
  [amino-group carrier protein]-C-terminal-L-glutamate + L-2-aminoadipate + ATP = [amino-group carrier protein]-C-terminal-N-(1,4-dicarboxybutan-1-yl)-L-glutamine + ADP + phosphate + H(+)
Not found in this genome: Lys2b (COG3320), Saccharopine reductase (COG1748)
